# Fatty acid degradation - Neisseria dentiae
KEGG pathway ndn00071
Organism: Neisseria dentiae (Prokaryotes > Bacteria > Betaproteobacteria > Neisseria)
Derived from the reference map by orthology, which does not show that the pathway is active here.
Class: Metabolism > Lipid metabolism

Reactions:
  3-Oxohexanoyl-CoA <=> Butanoyl-CoA + Acetyl-CoA. Acetyl-CoA + Butanoyl-CoA <=> CoA + 3-Oxohexanoyl-CoA (R01177, EC 2.3.1.9). Catalysed by acetyl-CoA C-acetyltransferase: H3L92_00020.
  Acetoacetyl-CoA <=> Acetyl-CoA. 2 Acetyl-CoA <=> CoA + Acetoacetyl-CoA (R00238, EC 2.3.1.9). Catalysed by acetyl-CoA C-acetyltransferase: H3L92_00020.
  Hexadecanoic acid <=> Palmitoyl-CoA. ATP + Hexadecanoic acid + CoA <=> AMP + Palmitoyl-CoA + Diphosphate (R01280, EC 6.2.1.3). Catalysed by long-chain-fatty-acid---CoA ligase: H3L92_06930.
  Primary alcohol <=> Aldehyde. Primary alcohol + NAD+ <=> Aldehyde + NADH + H+ (R00623, EC 1.1.1.1). Catalysed by acetaldehyde dehydrogenase / alcohol dehydrogenase: adhE (H3L92_05385); alcohol dehydrogenase, propanol-preferring: adhP (H3L92_02150); alcohol dehydrogenase: H3L92_02740.
  Aldehyde <=> Fatty acid. Aldehyde + NAD+ + H2O <=> Fatty acid + NADH + H+ (R00631, EC 1.2.1.3). Catalysed by aldehyde dehydrogenase (NAD+): H3L92_11990.

Modules complete in this genome:
  beta-Oxidation, acyl-CoA synthesis (M00086)
